One subsystem of AGORA2 Shewanella halifaxensis HAW EB4, a genome-scale metabolic model of Shewanella halifaxensis HAW EB4, version 2.01: 6 reactions and 7 genes.

reaction | equation | compartment | EC | gene rule | PMID
Sulfate adenyltransferase | ATP + GTP + Water + sulfate => 5-adenylyl sulfate(2-) + GDP + hydrogenphosphate + Diphosphate | cytosol | 2.7.7.4 | Shewanella_halifaxensis_HAW_EB4__.RAST.CDS.3779 and Shewanella_halifaxensis_HAW_EB4__.RAST.CDS.3778 | -
Thiosulfate Sulfurtransferase | hydrogen cyanide + thiosulfate(2-) <=> proton + Sulfite + thiocyanate | cytosol | 2.8.1.1 | Shewanella_halifaxensis_HAW_EB4__.RAST.CDS.4499 | -
Sulfite reductase | 5 proton + 3 Nicotinamide adenine dinucleotide - reduced + Sulfite => 3 Water + Hydrogen sulfide + 3 Nicotinamide adenine dinucleotide | cytosol | 1.8.99.1 | - | -
sulfite reductase (NADPH2) | 3 Water + Hydrogen sulfide + 3 Nicotinamide adenine dinucleotide phosphate <=> 5 proton + 3 Nicotinamide adenine dinucleotide phosphate - reduced + Sulfite | cytosol | 1.8.2.2 | Shewanella_halifaxensis_HAW_EB4__.RAST.CDS.3788 and Shewanella_halifaxensis_HAW_EB4__.RAST.CDS.3789 | -
AMP,sulfite:thioredoxin-disulfide oxidoreductase(adenosine-5-phosphosulfate-forming) | Water + Phosphoadenosine phosphosulfate + Reduced thioredoxin => AMP + 2 proton + hydrogenphosphate + Sulfite + Oxidized thioredoxin | cytosol | 1.8.4.10 | Shewanella_halifaxensis_HAW_EB4__.RAST.CDS.3787 and unknown gene | -
Thioredoxin reductase (EC 1.8.1.9) | proton + Nicotinamide adenine dinucleotide phosphate - reduced + Oxidized thioredoxin <=> Nicotinamide adenine dinucleotide phosphate + Reduced thioredoxin | cytosol | 1.8.1.9 | Shewanella_halifaxensis_HAW_EB4__.RAST.CDS.2163 | -

Subsystem: Sulfur metabolism